DUMP biosynthesis in Bradyrhizobium stylosanthis

Class: Pyrimidine metabolism. Proteins placed by automatic annotation (unreviewed entries).

Sub-pathway: dUMP from dCTP (dUTP route)
Step 2 of 2: dUTP diphosphatase (EC 3.6.1.23). Genes: dut (FBZ96_101885, A0A560ECH2)
  dUTP + H2O = dUMP + diphosphate + H(+) [RHEA:10248]
